polyisoprenoid biosynthesis

Organism: Zea mays Il14H
Source: MaizeGDB_E2P2_Il14H E2P2 pathway table (computationally predicted pathway/genome database)

Reaction steps:
1. geranyl diphosphate + 3-methylbut-3-en-1-yl diphosphate => (2E,6E)-farnesyl diphosphate + diphosphate (EC 2.5.1.10; FPPSYN-RXN)
   enzyme: (2E,6E)-farnesyl diphosphate synthase, encoded by Zm00028ab109900, Zm00028ab159300, Zm00028ab334070, Zm00028ab351430, Zm00028ab370860
2. (2E,6E)-farnesyl diphosphate + 3-methylbut-3-en-1-yl diphosphate => 2-cis,6-trans,10-trans-geranylgeranyl diphosphate + diphosphate (EC 2.5.1; RXN0-5180)
   no enzyme is linked to this step in the database
3. a di-trans, poly-cis-polyisoprenyl diphosphate + 3-methylbut-3-en-1-yl diphosphate => diphosphate + a di-trans, poly-cis-polyisoprenyl diphosphate (EC 2.5.1; UPPSYN-RXN)
   no enzyme is linked to this step in the database
   follows step 1
4. an all-trans-polyisoprenyl diphosphate + 3-methylbut-3-en-1-yl diphosphate => an all-trans-polyisoprenyl diphosphate + diphosphate (EC 2.5.1; OPPSYN-RXN)
   no enzyme is linked to this step in the database
   follows step 1

Genes (5): Zm00028ab109900, Zm00028ab159300, Zm00028ab334070, Zm00028ab351430, Zm00028ab370860

Identifier: PWYQT-4449
Pathway class: Cofactor, Carrier, and Vitamin Biosynthesis
Linked pathways: geranyl diphosphate -> geranyl diphosphate biosynthesis; all-trans-nonaprenyl diphosphate -> plastoquinol-9 biosynthesis I

Summary (from the reference record of this pathway):
General Information: Polyisoprenoid alcohols, such as polyisoprenols, are ubiquitous (even though they can be minor components) in membranes of most living organisms from bacteria, plants and mammals. They are hydrophobic linear polymers, consisting of up to twenty isoprene residues or a hundred carbon atoms (or many more in plants especially), linked head-to-tail, with a hydroxy group at one end (α-residue) and a hydrogen atom at the other (ω-end). In, polyprenols the α-residue has a double bond, which distinguishes them from the a dolichols (or dihydropolyprenols) where the double bond in the α-residue is hydroxylated. Polyisoprenoid alcohols are further differentiated by the geometrical configuration of the double bonds into three subgroups: (i) ω-di-trans-poly-cis-α, ω-tri-trans-poly-cis-α (rubber) (both subgroups are represented by the a cis,trans-polyisoprenyl diphosphate branch of this pathway), and ω-all-trans-α (an all-trans-polyisoprenyl diphosphate branch). For many years, it was assumed that polyprenols were only present in bacteria and plants, especially photosynthetic tissues, whereas dolichols were found in mammals or yeasts, but it is now known that dolichols can also occur at low levels in bacteria and plants and polyprenols in animal cells. Within a given species, components of one chain-length may predominate, but other homologues are usually present. The chain length of the main polyisoprenoid alcohols varies from 11 isoprene units in eubacteria, to 16 or 17 in Drosophila, 15 and 16 in yeasts, 19 in hamsters and 20 in pigs and humans. In plants, the range is from 8 to 22 units, but some species of plant have an additional class of polyprenols with up to 5000 units (rubbers [PMID 10803889]). In tissues, polyisoprenoid alcohols can be present in the free form, esterified with acetate or fatty acids, phosphorylated or monoglycosylated phosphorylated (various forms), depending on species and tissue. In Arabidopsis and many other higher plants, one of the most common trans-polyisoprenol is all-trans-nonaprenyl diphosphate, which contains nine isoprene units and is essential in the biosynthesis of plant quinones, such as ubiquinone-9 (UQ-9) and plastoquinone-9 (PQ-9) [PMID 12437513]. Plastoquinone and ubiquinone are known to be major prenylquinones in plants. Plastoquinone is essential for photosynthetic electron transfer in the chloroplast and ubiquinone is essential for respiratory electron transfer in the mitochondrion. Both quinones have the isoprenylated tail in the quinone structure moiety and the length of the prenyl side chain differs between species. Most plants possess nine or 10 units of the isoprenoid side chain of plastoquinone and ubiquinone: Arabidopsis contains PQ-9 and UQ-9. Two polyprenyl diphosphate synthases catalyzing this reaction have been identified in Arabidopsis (SPS1 and SPS2). SPS1 was shown to catalyze the formation of a range of polyprenyl diphosphate products when incubated in the presence of isopentenyl diphosphate and (2E,6E)-farnesyl diphosphate or geranylgeranyl diphosphate [PMID 15653808].
